phosphate acquisition

Organism: Chromochloris zofingiensis
Source: CzofingiensisCyc enzyme list, placed on PMN pathways by enzyme name (computationally predicted pathway/genome database)

Reaction steps:
1. a phosphate monoester + H2O => an alcohol + phosphate (EC 3.1.3.2; ACID-PHOSPHATASE-RXN)
   enzyme: acid phosphatase / phosphotransferase, encoded by Cz11g11060, Cz12g02210, Cz07g30090, Cz07g03050, Cz09g21060, Cz09g05140, Cz14g18110, Cz09g21070, Cz04g09150, Cz11g03330, Cz01g37110, Cz11g03310

Genes (12): Cz11g11060, Cz12g02210, Cz07g30090, Cz07g03050, Cz09g21060, Cz09g05140, Cz14g18110, Cz09g21070, Cz04g09150, Cz11g03330, Cz01g37110, Cz11g03310

Identifier: PWY-6348
Pathway class: Phosphorus Compound Metabolism
Evidence in the reference record: computational

Summary (from the reference record of this pathway):
General Background Plant growth and development requires macro and micronutrients, some of which are available only from external sources like the soil in which they grow. Phosphorous is one such essential macronutrient, it is usually absorbed and utilized by the plants in the form of phosphate (also known as inorganic phosphate, or Pi) [PMID 18713395]. Many soils are deficient in phosphate, leading to phosphate starvation for plants growing in them. Plants develop several strategies to overcome phosphate limitation, including morphological, biochemical and physiological responses to enhance the acquisition of this vital macronutrient. These combined responses enhance the chances of plants to survive the prospects of phosphate starvation. Due to continous leaching, ancient soils are known to become limited in the availability of phosphate. Once absorbed, the phosphate is utilized inside the cells at optimum cellular concentration for the various developmental and biochemical processes. Phosphate acquisition is a complicated process and has various modified routes. The phosphate homeostasis is maintained by acquisition, limited consumption and effective recycling, when the supply and demand is not equitable. The molecular basis for these strategies is being studied in a number of species [PMID 19168668]. The Gulf Ryegrass is an ideal model plant as it hyperaccumulates phosphate utilizing multiple acquisition and mobilization systems under varying phosphate regimes [PMID 1882180]. In some plants the chief enzymes that partcipate in the transport and recycling of phosphate are developmentally regulated [PMID 12021284]. About This Pathway The Purple Acid Phosphatases (PAP's) are said to play a role in phosphate salvaging when cells are depleted or starved of phosphate and under oxidative stress. Thus PAP's are crucial for the cellular metabolism and energy transduction processes. PAP's have also been isolated from mammalian and fungal sources, although the physiological function of these enzymes has yet to be established [PMID 10510276]. Genes encoding such enzymes are also present in some bacteria, including cyanobacteria, but their role is not clear. It has been suggested that they prevent damage caused by generated by invaded host cells (mycobacteria) or by the light-harvesting complex (cyanobacteria) [PMID 11024303]. However, the enzyme of Burkholderia cenocepacia J2315 is induced by lack of phosphate and excreted from the cell, suggesting it may be involved in phosphate acquisition [PMID 19376213]. The PAP enzymes may exist in two forms: the inactive purple form, where the redox-active iron is in the ferric state, and the active pink form, where the iron is reduced to the ferrous state.The PAP's are expressed in a tissue specific manner and often exist as isozymes [PMID 16244908, 15375722]. The isozymes exhibit variation in molecular structure, substrate specficity and localization. Some PAP's, such as alkaline peroxidase / purple acid phosphatase from Solanum lycopersicum, are multifunctional enzymes that have both a purple acid phosphatase and an alkaline peroxidase function. These enzymes are hypothesized to function in the production of reactive oxygen species (ROS) [PMID 12473124]. The phosphatase and oxygen radical-generating activities of PAP's are functionally independent, similar to those of mammalian PAP [PMID 11890682].
